One subsystem of Gut microbiome atlas model msp_0572, a genome-scale metabolic model of Lachnospira sp. 2789STDY5834967 / Clostridiales bacterium KLE1615 & 41 12 two minus (metagenomic species pangenome msp_0572): 3 reactions.
The model file names no subsystems; reactions are grouped by the subsystem or pathway that their identifiers have in BiGG, VMH, KEGG or MetaCyc, so a group may be only a fragment of its pathway.

- L-Alanine ⇌ D-Alanine in the cytosol. L-Alanine racemase (EC 5.1.1.1), no gene assigned.
- 2-Oxoglutarate + D-Alanine ⇌ Pyruvate + D-Glutamate in the cytosol. D-Alanine:2-oxoglutarate aminotransferase (EC 2.6.1.21), no gene assigned.
- ATP + 2 D-Alanine → ADP + Phosphate + H+ + Ala-Ala in the cytosol. D-AlanineD-Alanine ligase (ADP-forming) (EC 6.3.2.4), no gene assigned.

Subsystem: D-Alanine metabolism